Path2Models BMID000000140908: Taurine and hypotaurine metabolism
Organism: Vibrio sp. EJY3
8 reactions and 20 genes.
The model assigns no subsystems; reactions are grouped by the KEGG pathway of their KEGG reaction, so a group may be only a fragment of its pathway. Arrows are two-way because the pipeline did not curate directions.

1. L-Alanine:NAD+ oxidoreductase (deaminating), EC 1.4.1.1
   H2O + L-alanine zwitterion + NAD(+) ⇌ H(+) + NADH(2-) + NH4(+) + pyruvate  (intracellular)
   Genes: VEJY3_05405 or VEJY3_04255 or VEJY3_13910 or MetaCyc_GJV8_1125_MONOMER

2. L-glutamate:NAD+ oxidoreductase (deaminating), EC 1.4.1.2, 1.4.1.3, 1.4.1.4
   H2O + NAD(+) + L-glutamate ⇌ H(+) + NADH(2-) + NH4(+) + 2-oxoglutarate  (intracellular)
   Genes: VEJY3_07600 or VEJY3_02175 or VEJY3_02180 or VEJY3_02185 or VEJY3_02190 or MetaCyc_GJV8_1562_MONOMER

3. acetyl-CoA:phosphate acetyltransferase, EC 2.3.1.8
   CoA + acetyl phosphate(2-) ⇌ acetyl-CoA(4-) + phosphate  (intracellular)
   Genes: VEJY3_10830 or MetaCyc_GJV8_2205_MONOMER

4. 3-Sulfo-L-alanine carboxy-lyase (taurine-forming), EC 4.1.1.-, 4.1.1.15, 4.1.1.29
   H(+) + L-cysteate(1-) ⇌ CO(2) + taurine  (intracellular)
   Genes: VEJY3_05975

5. 3-Sulfino-L-alanine carboxy-lyase, EC 4.1.1.15, 4.1.1.29
   H(+) + 3-sulfino-L-alanine ⇌ CO(2) + hypotaurine zwitterion  (intracellular)
   Genes: VEJY3_05975

6. (5-L-glutamyl)-peptide:taurine 5-glutamyltransferase, EC 2.3.2.2
   taurine + (5-L-Glutamyl)-peptide ⇌ a peptide + 5-Glutamyl-taurine  (intracellular)
   Genes: VEJY3_06750 or VEJY3_15170

7. ATP:acetate phosphotransferase, EC 2.7.2.1, 2.7.2.15
   acetyl phosphate(2-) + ADP ⇌ acetate + ATP  (intracellular)
   Genes: VEJY3_10825 or VEJY3_21126 or MetaCyc_GJV8_4292_MONOMER or MetaCyc_GJV8_1735_MONOMER

8. L-Cysteine:oxygen oxidoreductase, EC 1.13.11.20
   H(+) + 3-sulfino-L-alanine ⇌ dioxygen + L-cysteine zwitterion  (intracellular)
   Genes: MetaCyc_GJV8_4161_MONOMER